# Arthrobacter sp. 92

Carbohydrate-active enzymes of this genome, by CAZy family (locus or protein name [GenBank protein]).
Taxonomy ID: 3418175
Lineage: cellular organisms; Bacteria; Bacillati; Actinomycetota; Actinomycetes; Micrococcales; Micrococcaceae; Arthrobacter; unclassified Arthrobacter
Glycoside Hydrolases (GH) in 67 proteins; GlycosylTransferases (GT) in 63 proteins; Carbohydrate Esterases (CE) in 7 proteins; Carbohydrate-Binding Modules (CBM) in 8 proteins

GH1 (2): ACP4XC_20105 [XTI55660.1]; ACP4XC_18180 [XTI55310.1]
GH2 (1): ACP4XC_21775 [XTI55968.1]
GH3 (2): ACP4XC_03110 [XTI57981.1]; ACP4XC_17745 [XTI58147.1]
GH4 (1): ACP4XC_17785 [XTI55238.1]
GH13 (9): ACP4XC_04165 [XTI56751.1]; ACP4XC_02765 (fragment) [XTI57976.1]; ACP4XC_18440 [XTI55360.1]; ACP4XC_04980 [XTI56898.1]; ACP4XC_17820 (TreY) [XTI55245.1]; ACP4XC_04125 (TreS) [XTI56746.1]; ACP4XC_04100 (GlgX) [XTI56741.1]; ACP4XC_04120 [XTI56745.1]; ACP4XC_00715 [XTI56123.1]
GH15 (6): ACP4XC_17385 [XTI55163.1]; ACP4XC_15150 [XTI54758.1]; ACP4XC_12980 [XTI54371.1]; ACP4XC_20090 [XTI55657.1]; ACP4XC_21750 (OtsB) [XTI55963.1]; ACP4XC_13615 [XTI54484.1]
GH16 (1): ACP4XC_09865 [XTI57776.1]
GH18 (1): ACP4XC_06175 [XTI57113.1]
GH25 (2): ACP4XC_16605 [XTI55021.1]; ACP4XC_12100 [XTI54207.1]
GH29 (2): ACP4XC_13985 [XTI54546.1]; ACP4XC_13865 [XTI54526.1]
GH32 (6): ACP4XC_09700 [XTI57749.1]; ACP4XC_14350 [XTI54615.1]; ACP4XC_14340 [XTI54614.1]; ACP4XC_09680 [XTI57745.1]; ACP4XC_13140 [XTI54399.1]; ACP4XC_22195 [XTI58207.1]
GH33 (1): ACP4XC_05270 [XTI56953.1]
GH36 (1): ACP4XC_19815 [XTI55605.1]
GH38 (2): ACP4XC_12850 [XTI54348.1]; ACP4XC_04450 [XTI56801.1]
GH42 (1): ACP4XC_03615 [XTI56661.1]
GH51 (1): ACP4XC_10105 [XTI57819.1]
GH63 (1): ACP4XC_05315 (GgH) (fragment) [XTI56961.1]
GH65 (2): ACP4XC_02460 [XTI56452.1]; ACP4XC_02275 [XTI56415.1]
GH68 (1): ACP4XC_14335 [XTI54613.1]
GH76 (1): ACP4XC_03560 [XTI56652.1]
GH77 (1): ACP4XC_11375 (MalQ) [XTI54071.1]
GH88 (1): ACP4XC_14135 [XTI54574.1]
GH91 (2): ACP4XC_09735 [XTI57755.1]; ACP4XC_09715 [XTI57752.1]
GH130 (3): ACP4XC_21780 [XTI55969.1]; ACP4XC_21790 [XTI55971.1]; ACP4XC_21755 (fragment) [XTI55964.1]
GH151 (1): ACP4XC_13880 [XTI54529.1]
GH176 (4): ACP4XC_01260 [XTI56224.1]; ACP4XC_02085 [XTI56379.1]; ACP4XC_20970 [XTI55818.1]; ACP4XC_12445 [XTI54273.1]
GH184 (2): ACP4XC_22015 [XTI58264.1]; ACP4XC_17205 [XTI55129.1]
GHnc (4): ACP4XC_00870 (fragment) [XTI56152.1]; ACP4XC_22065 [XTI58273.1]; ACP4XC_06090 [XTI57099.1]; ACP4XC_12325 [XTI54249.1]
GHnc+CBM50 (1): ACP4XC_04945 [XTI56891.1]
GT1 (2): ACP4XC_09005 [XTI57627.1]; ACP4XC_21305 [XTI55880.1]
GT2 (18): ACP4XC_16620 [XTI55024.1]; ACP4XC_16610 [XTI55022.1]; ACP4XC_10675 [XTI57926.1]; ACP4XC_03785 [XTI56690.1]; ACP4XC_06180 [XTI57114.1]; ACP4XC_00540 [XTI56088.1]; ACP4XC_19220 [XTI55498.1]; ACP4XC_02945 [XTI56537.1]; ACP4XC_16645 [XTI55029.1]; ACP4XC_01095 [XTI56195.1]; ACP4XC_09895 [XTI58068.1]; ACP4XC_11200 [XTI54039.1]; ACP4XC_09890 [XTI57781.1]; ACP4XC_10685 [XTI57928.1]; ACP4XC_16600 [XTI55020.1]; ACP4XC_17865 [XTI55253.1]; ACP4XC_09880 [XTI57779.1]; ACP4XC_16225 [XTI54951.1]
GT4 (13): ACP4XC_00535 [XTI56087.1]; ACP4XC_00545 (fragment) [XTI56089.1]; ACP4XC_05435 [XTI56980.1]; ACP4XC_11450 (GlgA) [XTI54085.1]; ACP4XC_02080 [XTI56378.1]; ACP4XC_06660 [XTI57201.1]; ACP4XC_08995 [XTI57625.1]; ACP4XC_02520 [XTI56464.1]; ACP4XC_09000 [XTI57626.1]; ACP4XC_10850 [XTI53971.1]; ACP4XC_20215 [XTI55680.1]; ACP4XC_03740 [XTI56681.1]; ACP4XC_17790 (MshA) [XTI55239.1]
GT9 (2): ACP4XC_02500 [XTI56460.1]; ACP4XC_02540 [XTI56468.1]
GT20 (1): ACP4XC_04190 [XTI56756.1]
GT26 (1): ACP4XC_16230 [XTI58129.1]
GT26+GT2+GT2 (1): ACP4XC_00515 [XTI56085.1]
GT28 (2): ACP4XC_14410 [XTI54627.1]; ACP4XC_07940 (MurG) [XTI57438.1]
GT35 (1): ACP4XC_04115 (GlgP) [XTI56744.1]
GT39 (1): ACP4XC_06055 [XTI57093.1]
GT51 (4): ACP4XC_19860 [XTI55614.1]; ACP4XC_12955 [XTI54366.1]; ACP4XC_10155 [XTI57828.1]; ACP4XC_20410 [XTI55716.1]
GT83 (1): ACP4XC_16585 (fragment) [XTI55017.1]
GT87 (3): ACP4XC_18530 [XTI55376.1]; ACP4XC_18510 [XTI55372.1]; ACP4XC_18465 [XTI55365.1]
GT119 (6): ACP4XC_13210 (FtsW) [XTI54413.1]; ACP4XC_01155 [XTI56207.1]; ACP4XC_07935 (FtsW) [XTI57437.1]; ACP4XC_13215 [XTI54414.1]; ACP4XC_09150 (FtsW) [XTI57654.1]; ACP4XC_09145 [XTI57653.1]
GTnc (4): ACP4XC_06000 [XTI57082.1]; ACP4XC_21160 [XTI55853.1]; ACP4XC_02515 [XTI56463.1]; ACP4XC_02415 [XTI56443.1]
GTnc+GTnc (1): ACP4XC_19225 (fragment) [XTI58161.1]
CE4 (1): ACP4XC_02435 [XTI56447.1]
CE4+GT2 (1): ACP4XC_12615 [XTI54304.1]
CE9 (3): ACP4XC_12190 (fragment) [XTI54223.1]; ACP4XC_12195 (fragment) [XTI54224.1]; ACP4XC_13605 [XTI54483.1]
CE14 (2): ACP4XC_16860 [XTI55071.1]; ACP4XC_05875 (McA) [XTI57060.1]
CBM48+GH13 (3): ACP4XC_17825 (GlgX) [XTI55246.1]; ACP4XC_04130 [XTI56747.1]; ACP4XC_17815 (TreZ) [XTI55244.1]
CBM50 (3): ACP4XC_18585 [XTI55385.1]; ACP4XC_16700 [XTI55039.1]; ACP4XC_18480 [XTI55366.1]
CBM50+CBM50+CBM50+GH23 (1): ACP4XC_07865 [XTI57423.1]